A KEGG organism pathway
Organism: Caminibacter mediatlanticus (Prokaryotes > Bacteria > Campylobacterota > Caminibacter)
Derived from the reference map by orthology, which does not show that the pathway is active here.

Reaction sequence 1:
1) Pimeloyl-[acyl-carrier protein] => 8-Amino-7-oxononanoate. Pimeloyl-[acyl-carrier protein] + L-Alanine <=> 8-Amino-7-oxononanoate + Acyl-carrier protein + CO2 (R10124, EC 2.3.1.47). Catalysed by 8-amino-7-oxononanoate synthase: FE773_00420.
2) New starting compound: Pimeloyl-CoA => 8-Amino-7-oxononanoate. Pimeloyl-CoA + L-Alanine <=> 8-Amino-7-oxononanoate + CoA + CO2 (R03210, EC 2.3.1.47). Catalysed by 8-amino-7-oxononanoate synthase: FE773_00420.
3) 8-Amino-7-oxononanoate => 7,8-Diaminononanoate. S-Adenosyl-L-methionine + 8-Amino-7-oxononanoate <=> S-Adenosyl-4-methylthio-2-oxobutanoate + 7,8-Diaminononanoate (R03231, EC 2.6.1.62). Catalysed by adenosylmethionine---8-amino-7-oxononanoate aminotransferase: FE773_05735.
4) 7,8-Diaminononanoate => Dethiobiotin. ATP + 7,8-Diaminononanoate + CO2 <=> ADP + Orthophosphate + Dethiobiotin (R03182, EC 6.3.3.3). Catalysed by dethiobiotin synthetase: bioD (FE773_02270).
5) Dethiobiotin => Biotin. Dethiobiotin + Sulfur donor + 2 S-Adenosyl-L-methionine + 2 e- + 2 H+ <=> Biotin + 2 L-Methionine + 2 5'-Deoxyadenosine (R01078, EC 2.8.1.6). Catalysed by biotin synthase: FE773_00445.

Reaction sequence 2 (genes listed for only part of it):
1) Malonyl-[acyl-carrier protein] => Malonyl-[acp] methyl ester. S-Adenosyl-L-methionine + Malonyl-[acyl-carrier protein] <=> S-Adenosyl-L-homocysteine + Malonyl-[acp] methyl ester (R09543, EC 2.1.1.197). Catalysed by malonyl-CoA O-methyltransferase: FE773_00925.
2) Malonyl-[acp] methyl ester => 3-Ketoglutaryl-[acp] methyl ester. Malonyl-[acp] methyl ester + Malonyl-[acyl-carrier protein] <=> 3-Ketoglutaryl-[acp] methyl ester + CO2 + Acyl-carrier protein (R10115, EC 2.3.1.179). Catalysed by 3-oxoacyl-[acyl-carrier-protein] synthase II: FE773_07830.
3) 3-Ketoglutaryl-[acp] methyl ester => 3-Hydroxyglutaryl-[acp] methyl ester. 3-Ketoglutaryl-[acp] methyl ester + NADPH + H+ <=> 3-Hydroxyglutaryl-[acp] methyl ester + NADP+ (R10116, EC 1.1.1.100). Catalysed by 3-oxoacyl-[acyl-carrier protein] reductase: fabG (FE773_07840).
4) 3-Hydroxyglutaryl-[acp] methyl ester => Enoylglutaryl-[acp] methyl ester. 3-Hydroxyglutaryl-[acp] methyl ester <=> Enoylglutaryl-[acp] methyl ester + H2O (R10117, EC 4.2.1.59). Catalysed by 3-hydroxyacyl-[acyl-carrier-protein] dehydratase: fabZ (FE773_01085).
5) Enoylglutaryl-[acp] methyl ester => Glutaryl-[acp] methyl ester. Enoylglutaryl-[acp] methyl ester + NADPH + H+ <=> Glutaryl-[acp] methyl ester + NADP+ (R10118, EC 1.3.1.10). Catalysed by enoyl-[acyl-carrier protein] reductase I: fabI (FE773_03240).
6) Glutaryl-[acp] methyl ester => 3-Ketopimeloyl-[acp] methyl ester. Glutaryl-[acp] methyl ester + Malonyl-[acyl-carrier protein] <=> 3-Ketopimeloyl-[acp] methyl ester + CO2 + Acyl-carrier protein (R10119, EC 2.3.1.179). Catalysed by 3-oxoacyl-[acyl-carrier-protein] synthase II: FE773_07830.
7) 3-Ketopimeloyl-[acp] methyl ester => 3-Hydroxypimeloyl-[acp] methyl ester. 3-Ketopimeloyl-[acp] methyl ester + NADPH + H+ <=> 3-Hydroxypimeloyl-[acp] methyl ester + NADP+ (R10120, EC 1.1.1.100). Catalysed by 3-oxoacyl-[acyl-carrier protein] reductase: fabG.
8) 3-Hydroxypimeloyl-[acp] methyl ester => Enoylpimeloyl-[acp] methyl ester. 3-Hydroxypimeloyl-[acp] methyl ester <=> Enoylpimeloyl-[acp] methyl ester + H2O (R10121, EC 4.2.1.59). Catalysed by 3-hydroxyacyl-[acyl-carrier-protein] dehydratase: fabZ.
9) Enoylpimeloyl-[acp] methyl ester => Pimeloyl-[acyl-carrier protein] methyl ester. Enoylpimeloyl-[acp] methyl ester + NADPH + H+ <=> Pimeloyl-[acyl-carrier protein] methyl ester + NADP+ (R10122, EC 1.3.1.10). Catalysed by enoyl-[acyl-carrier protein] reductase I: fabI.
10) Pimeloyl-[acyl-carrier protein] methyl ester => Pimeloyl-[acyl-carrier protein]. Reaction R09725. No gene is listed for this step.

Further reactions:
  8-Amino-7-(carboxyamino)nonanoate => Dethiobiotin. 8-Amino-7-(carboxyamino)nonanoate + ATP <=> Dethiobiotin + ADP + Orthophosphate (R12934, EC 6.3.3.3). Catalysed by dethiobiotin synthetase: bioD.
  Biotin => Biotinyl-5'-AMP. ATP + Biotin <=> Diphosphate + Biotinyl-5'-AMP (R01074, EC 6.3.4.15). Catalysed by BirA family transcriptional regulator, biotin operon repressor / biotin---[acetyl-CoA-carboxylase] ligase: FE773_07705.
  Biotinyl-5'-AMP => Holo-[carboxylase]. Biotinyl-5'-AMP + Apo-[carboxylase] <=> AMP + Holo-[carboxylase] (R05145, EC 6.3.4.15). Catalysed by BirA family transcriptional regulator, biotin operon repressor / biotin---[acetyl-CoA-carboxylase] ligase: FE773_07705.

Name of this pathway: Biotin metabolism - Caminibacter mediatlanticus
KEGG pathway cmed00780
Class: Metabolism > Metabolism of cofactors and vitamins

Modules complete in this genome:
  Biotin biosynthesis, pimeloyl-ACP/CoA => biotin (M00123)
